Pathway: Biosynthesis of ansamycins - Streptomyces griseochromogenes
KEGG pathway sgs01051
Organism: Streptomyces griseochromogenes (Prokaryotes > Bacteria > Actinomycetota > Streptomyces)
The steps and any description are KEGG's general ones. This genome's genes are matched to them by orthology.
Class: Metabolism > Metabolism of terpenoids and polyketides

Reactions
- Aminofructose 6-phosphate => Iminoerythrose 4-phosphate. Aminofructose 6-phosphate + D-Ribose 5-phosphate <=> Iminoerythrose 4-phosphate + Sedoheptulose 7-phosphate (R06590, EC 2.2.1.1). Catalysed by transketolase: AVL59_15300, AVL59_15305, AVL59_14005, AVL59_23450, AVL59_36490, AVL59_14610.

Other genes on the map
- AVL59_10135: 3-hydroxyacyl-CoA dehydrogenase [K16024]
- AVL59_10140: methoxymalonate biosynthesis protein [K16025]
- AVL59_10145: acyl-CoA dehydrogenase [K16026; EC 1.2.99.11]
- AVL59_10150: hypothetical protein [K16027]
